# Photosynthesis > photophosphorylation > photosystem II > photosynthetic acclimation > thylakoid grana stacking

Organism: Lactuca sativa
Source: MapMan bin assignment (PLAZA 5.0)

Photosynthesis > photophosphorylation > photosystem II > photosynthetic acclimation > thylakoid grana stacking > regulatory factor (RIQ) (2):
Lsat_1_v5_gn_4_107320 Lsat_1_v5_gn_5_22381

Photosynthesis > photophosphorylation > photosystem II > photosynthetic acclimation > thylakoid grana stacking > regulatory factor (CURT) (7):
- Lsat_1_v5_gn_3_139841
- Lsat_1_v5_gn_7_115161
- Lsat_1_v5_gn_4_33541
- Lsat_1_v5_gn_3_139861
- Lsat_1_v5_gn_1_35260
- Lsat_1_v5_gn_0_22321
- Lsat_1_v5_gn_9_57221

Identifier: 1.1.1.5.4
Parent bin: Photosynthesis > photophosphorylation > photosystem II > photosynthetic acclimation
Child terms with annotated genes: Photosynthesis > photophosphorylation > photosystem II > photosynthetic acclimation > thylakoid grana stacking > regulatory factor (RIQ) (2); Photosynthesis > photophosphorylation > photosystem II > photosynthetic acclimation > thylakoid grana stacking > regulatory factor (CURT) (7)
